Organism: Oryza meyeriana var. granulata. Proteins placed by automatic annotation (unreviewed entries).

Member: UDP-glucose 4-epimerase (EC 5.1.3.2). Genes: E2562_025493 (A0A6G1CJZ5), E2562_010035 (A0A6G1EH01), E2562_036799 (A0A6G1ET99)
  UDP-alpha-D-glucose = UDP-alpha-D-galactose [RHEA:22168]
Other members. Genes: E2562_032111 (A0A6G1CLL5)

Pathway: galactose metabolism (carbohydrate metabolism) in Oryza meyeriana var. granulata.
